# DNA damage response > photoreactivation > class II photolyase (PHR1)

Organism: Zea mays
Source: MapMan bin assignment (PLAZA 5.0)

Genes assigned to this bin (1):
- LOC100191679 (type II CPD DNA photolyase)

Identifier: 14.9.2
Parent bin: DNA damage response > photoreactivation
